Cysteine biosynthesis in Yinghuangia ASG 101

Genome GCF_021165735.1 (Actinomycetota); 6 of 8 orthologous groups present.

- CysN, Sulfate adenylyltransferase large subunit (COG2895; EC 2.7.7.4): LO772_RS07060 (WP_269453167.1, 640 aa), LO772_RS09300 (WP_231777915.1, 451 aa), LO772_RS29935 (WP_269453115.1, 640 aa)
  sulfate + ATP + H(+) = adenosine 5'-phosphosulfate + diphosphate
- CysC, Adenylylsulfate kinase (COG0529; EC 2.7.1.25): LO772_RS07060 (WP_269453167.1, 640 aa), LO772_RS08915 (WP_269453178.1, 195 aa), LO772_RS29935 (WP_269453115.1, 640 aa)
  adenosine 5'-phosphosulfate + ATP = 3'-phosphoadenylyl sulfate + ADP + H(+)
- CysH, Phosphoadenylyl sulfate (PAPS) reductase (COG0175; EC 1.8.4.8): LO772_RS07065 (WP_231777511.1, 310 aa), LO772_RS09290 (WP_231777913.1, 233 aa), LO772_RS09295 (WP_231777914.1, 307 aa), LO772_RS16680 (WP_231779191.1, 300 aa), LO772_RS29940 (WP_231775147.1, 300 aa)
  [thioredoxin]-disulfide + sulfite + adenosine 3',5'-bisphosphate + 2 H(+) = [thioredoxin]-dithiol + 3'-phosphoadenylyl sulfate
- CysJ, Sulfite reductase alpha subunit (flavoprotein) (COG0369; EC 1.8.1.2): LO772_RS34900 (WP_269453139.1, 1372 aa)
  hydrogen sulfide + 3 NADP(+) + 3 H2O = sulfite + 3 NADPH + 4 H(+)
- CysI, Sulfite reductase beta subunit (hemoprotein) (COG0155; EC 1.8.1.2): LO772_RS09280 (WP_231777912.1, 561 aa)
  hydrogen sulfide + 3 NADP(+) + 3 H2O = sulfite + 3 NADPH + 4 H(+)
- CysK, Cysteine synthase (COG0031; EC 2.5.1.47): LO772_RS09575 (WP_231777962.1, 369 aa), LO772_RS20680 (WP_231773510.1, 459 aa), LO772_RS22060 (WP_231773761.1, 316 aa)
  O-acetyl-L-serine + hydrogen sulfide = L-cysteine + acetate
Not found in this genome: MET3 (COG2046), CysE (COG1045)
